Signaling pathways regulating pluripotency of stem cells - Castor canadensis (American beaver)
KEGG pathway ccan04550
Organism: Castor canadensis (American beaver) (Eukaryotes > Animals > Mammals > Rodents)
Genes are placed on KEGG's reference pathway by orthology. The organism may not use every step.
Class: Cellular Processes > Cellular community - eukaryotes

Interactions and regulation (reference wiring, genes placed by orthology):
  Lif activates Lifr/Il6st.
  Lifr/Il6st activates Jak1/Jak2/Jak3, Grb2 and Pik3cd group (Pik3cd, Pik3ca, Pik3r3, Pik3r1, 109682554 [PIK3R1_2_3]).
  Pik3cd group indirectly activates Akt3/Akt2/Akt1.
  Grb2 indirectly activates Map2k1/Map2k2.
  Map2k1/Map2k2 activates Mapk3/Mapk1 by phosphorylation.
  Mapk3/Mapk1 inhibits Tbx3.
  Tbx3 induces expression of Nanog.
  Nanog induces expression of Pou5f1.
  Pou5f1 induces expression of Sox2.
  Sox2 induces expression of Nanog.
  Jak1/Jak2/Jak3 activates Stat3.
  Stat3 induces expression of Klf4 and Myc.
  Klf4 induces expression of Sox2.
  Inhba group (Inhba, Inhbb, Inhbc, Inhbe) activates Acvr1b group (Acvr1b, Acvr1c, Acvr2a, Acvr2b).
  Acvr1b group activates Smad2/Smad3.
  Nodal activates Acvr1b group.
  Bmp4 activates Bmpr1a group (Bmpr1a, Bmpr1b, Acvr1, Bmpr2).
  Bmpr1a group activates Smad1/Smad5/Smad9.
  Bmpr1a group indirectly inhibits Mapk3/Mapk1 and Mapk14 group (Mapk14, Mapk13, Mapk11, Mapk12).
  Smad1/Smad5/Smad9 induces expression of Id1 group (Id1, Id2, Id3, Id4).
  Smad1/Smad5/Smad9 binds Smad4.
  Wnt1 group (Wnt1, Wnt2b, Wnt2, Wnt3a, Wnt3, Wnt4, Wnt5a, Wnt5b, Wnt6, Wnt7a, Wnt7b, Wnt8b, Wnt8a, Wnt9a, Wnt9b, Wnt10a, Wnt10b, Wnt11, Wnt16) activates Fzd2 group (Fzd2, Fzd3, Fzd4, Fzd5, Fzd8, Fzd6, Fzd1, Fzd7, Fzd10, Fzd9).
  Fzd2 group activates Dvl2/Dvl1/Dvl3.
  Dvl2/Dvl1/Dvl3 inhibits Gsk3b.
  Gsk3b inhibits Ctnnb1 by phosphorylation.
  Ctnnb1 inhibits Tcf3.
  Tcf3 represses expression of Esrrb.
  The complex of Apc2/Apc + Axin1/Axin2 + Ctnnb1 activates Tcf7.
  Smad2/Smad3 binds Smad4.
  Fgfr1 group (Fgfr1, Fgfr2, Fgfr3, Fgfr4) activates Hras/Kras/Nras and Pik3cd group.
  Hras/Kras/Nras activates Raf1.
  Raf1 activates Map2k1/Map2k2 by phosphorylation.
  Igf1/109677734 [IGF1] activates Igf1r.
  Igf1r activates Pik3cd group.
  Wnt1 group activates Fzd2 group.
  Gsk3b inhibits Myc by phosphorylation.

Genes:
  Wnt2b (109681721): protein Wnt-2b [K00182]
  Wnt2 (109684416): protein Wnt-2 [K00182]
  Wnt3a (109677070): protein Wnt-3a [K00312]
  Wnt3 (109684805): proto-oncogene Wnt-3 [K00312]
  Wnt4 (109694918): protein Wnt-4 [K00408]
  Wnt5a (109683366): protein Wnt-5a isoform X1 [K00444]
  Wnt5b (109683371): protein Wnt-5b [K00444]
  Wnt6 (109693790): protein Wnt-6 [K00445]
  Wnt7a (109679085): protein Wnt-7a-like [K00572]
  Wnt7b (109699751): protein Wnt-7b isoform X1 [K00572]
  Wnt8b (109698141): protein Wnt-8b [K00714]
  Wnt8a (109700179): protein Wnt-8a [K00714]
  Pik3cd (109681900): phosphatidylinositol 4,5-bisphosphate 3-kinase catalytic subunit delta isoform isoform X1 [K00922; EC 2.7.1.153]
  Pik3ca (109689664): phosphatidylinositol 4,5-bisphosphate 3-kinase catalytic subunit alpha isoform isoform X1 [K00922; EC 2.7.1.153]
  Wnt9a (109700763): protein Wnt-9a [K01064]
  Wnt9b (109702078): protein Wnt-9b [K01064]
  Wnt10a (109693094): protein Wnt-10a [K01357]
  Wnt10b (109694821): protein Wnt-10b [K01357]
  Wnt11 (109698403): protein Wnt-11 isoform X1 [K01384]
  Wnt16 (109685536): protein Wnt-16 [K01558]
  Apc2 (109691007): LOW QUALITY PROTEIN: adenomatous polyposis coli protein 2 [K02085]
  Apc (109699342): adenomatous polyposis coli protein isoform X1 [K02085]
  Ctnnb1 (109689873): catenin beta-1 [K02105]
  Axin1 (109694685): axin-1 isoform X1 [K02157]
  Fzd2 (109686522): frizzled-2 [K02235]
  Fzd3 (109695813): frizzled-3 [K02329]
  Dvl2 (109674455): segment polarity protein dishevelled homolog DVL-2 isoform X1 [K02353]
  Dvl1 (109681149): segment polarity protein dishevelled homolog DVL-1 isoform X1 [K02353]
  Dvl3 (109694105): segment polarity protein dishevelled homolog DVL-3 isoform X1 [K02353]
  Fzd4 (109695029): frizzled-4 [K02354]
  Fzd5 (109692648): frizzled-5 [K02375]
  Fzd8 (109700329): frizzled-8 [K02375]
  Fzd6 (109694264): frizzled-6 [K02376]
  Fzd1 (109677487): frizzled-1 [K02432]
  Fzd7 (109683768): frizzled-7 [K02432]
  Tcf7 (109689465): transcription factor 7 isoform X1 [K02620]
  Pik3r3 (109682432): phosphatidylinositol 3-kinase regulatory subunit gamma [K02649]
  109682554: phosphatidylinositol 3-kinase regulatory subunit beta [K02649]
  Pik3r1 (109694666): phosphatidylinositol 3-kinase regulatory subunit alpha isoform X1 [K02649]
  Hras (109698042): GTPase HRas isoform X1 [K02833]
  Fzd10 (109695912): frizzled-10 [K02842]
  Fzd9 (109702389): LOW QUALITY PROTEIN: frizzled-9 [K02842]
  Gsk3b (109685333): glycogen synthase kinase-3 beta [K03083; EC 2.7.11.26]
  Wnt1 (109694825): proto-oncogene Wnt-1 [K03209]
  Fgfr1 (109688936): fibroblast growth factor receptor 1 isoform X1 [K04362; EC 2.7.10.1]
  Grb2 (109681589): growth factor receptor-bound protein 2 isoform X1 [K04364]
  Raf1 (109694940): RAF proto-oncogene serine/threonine-protein kinase isoform X1 [K04366; EC 2.7.11.1]
  Map2k1 (109687824): dual specificity mitogen-activated protein kinase kinase 1 isoform X1 [K04368; EC 2.7.12.2]
  Map2k2 (109687808): dual specificity mitogen-activated protein kinase kinase 2 isoform X1 [K04369; EC 2.7.12.2]
  Mapk3 (109683259): mitogen-activated protein kinase 3 [K04371; EC 2.7.11.24]
  Mapk1 (109684381): mitogen-activated protein kinase 1 isoform X1 [K04371; EC 2.7.11.24]
  Myc (109699943): myc proto-oncogene protein [K04377]
  Axin2 (109681311): axin-2 [K04385]
  Mapk14 (109689849): mitogen-activated protein kinase 14 isoform X1 [K04441; EC 2.7.11.24]
  Mapk13 (109689865): mitogen-activated protein kinase 13 [K04441; EC 2.7.11.24]
  Mapk11 (109697389): mitogen-activated protein kinase 11 isoform X1 [K04441; EC 2.7.11.24]
  Mapk12 (109697648): mitogen-activated protein kinase 12 [K04441; EC 2.7.11.24]
  Jak2 (109692635): tyrosine-protein kinase JAK2 isoform X1 [K04447; EC 2.7.10.2]
  Akt3 (109686235): RAC-gamma serine/threonine-protein kinase [K04456; EC 2.7.11.1]
  Akt2 (109688536): RAC-beta serine/threonine-protein kinase isoform X1 [K04456; EC 2.7.11.1]
  Akt1 (109691810): RAC-alpha serine/threonine-protein kinase isoform X1 [K04456; EC 2.7.11.1]
  Smad2 (109700302): mothers against decapentaplegic homolog 2 [K04500]
  Smad4 (109687032): mothers against decapentaplegic homolog 4 isoform X1 [K04501]
  Bmp4 (109701382): bone morphogenetic protein 4 [K04662]
  Nodal (109685028): nodal homolog [K04666]
  Inhba (109676338): inhibin beta A chain [K04667]
  109691491: left-right determination factor 2-like isoform X1 [K04668]
  109691493: left-right determination factor 2-like isoform X1 [K04668]
  Acvr2a (109689204): activin receptor type-2A [K04670; EC 2.7.11.30]
  Bmpr2 (109683698): bone morphogenetic protein receptor type-2 [K04671; EC 2.7.11.30]
  Bmpr1a (109684779): bone morphogenetic protein receptor type-1A [K04673; EC 2.7.11.30]
  Acvr1 (109688929): activin receptor type-1 isoform X1 [K04675; EC 2.7.11.30]
  Smad1 (109688892): mothers against decapentaplegic homolog 1 [K04676]
  Id1 (109691793): DNA-binding protein inhibitor ID-1 [K04680]
  Stat3 (109687324): signal transducer and activator of transcription 3 isoform X1 [K04692]
  Lifr (109688335): leukemia inhibitory factor receptor [K05058]
  Il6st (109700609): interleukin-6 receptor subunit beta [K05060]
  Igf1r (109687530): insulin-like growth factor 1 receptor [K05087; EC 2.7.10.1]
  Fgfr2 (109691649): fibroblast growth factor receptor 2 isoform X1 [K05093; EC 2.7.10.1]
  Fgfr3 (109695016): fibroblast growth factor receptor 3 isoform X1 [K05094; EC 2.7.10.1]
  Fgfr4 (109685768): fibroblast growth factor receptor 4 isoform X1 [K05095; EC 2.7.10.1]
  Lif (109697281): leukemia inhibitory factor [K05419]
  109677734: insulin-like growth factor 1 [K05459]
  Igf1 (109697466): insulin-like growth factor I [K05459]
  Kras (109687060): GTPase KRas [K07827]
  Nras (109696062): GTPase NRas [K07828]
  Onecut1 (109695944): hepatocyte nuclear factor 6 [K08026]
  Pax6 (109686334): paired box protein Pax-6 isoform X1 [K08031]
  Esrrb (109702010): steroid hormone receptor ERR2 isoform X1 [K08553]
  Tcf3 (109699485): transcription factor E2-alpha [K09063]
  Hand1 (109690280): heart-and neural crest derivatives-expressed protein 1 [K09071]
  Neurog1 (109700320): neurogenin 1 [K09081]
  Rest (109691663): RE1-silencing transcription factor [K09222]
  Hoxb1 (109680180): homeobox protein HoxA/B/D1 [K09301]
  Hoxd1 (109700019): homeobox protein HoxA/B/D1 [K09301]
  Hoxa1 (109700824): homeobox protein HoxA/B/D1 [K09301]
  Otx1 (109685025): homeobox protein OTX1 [K09326]
  Hesx1 (109681671): homeobox protein expressed in ES cells 1 [K09354]
  Pou5f1 (109700910): POU domain transcription factor, class 5 [K09367]
  Isl1 (109677632): insulin gene enhancer protein ISL-1 [K09370]
  Zfhx3 (109677047): zinc finger homeobox protein 3 [K09378]
  Nanog (109684121): homeobox protein Nanog [K10164]
  Tbx3 (109700126): T-box protein 3 [K10177]
  Jak1 (109699504): tyrosine-protein kinase JAK1 isoform X1 [K11217; EC 2.7.10.2]
  Jak3 (109698332): LOW QUALITY PROTEIN: tyrosine-protein kinase JAK3 [K11218; EC 2.7.10.2]
  Kat6a (109678223): histone acetyltransferase KAT6A [K11305; EC 2.3.1.48]
  Setdb1 (109681205): histone-lysine N-methyltransferase SETDB1 [K11421; EC 2.1.1.366]
  Bmi1 (109688873): polycomb group RING finger protein 4 [K11459]
  Pcgf2 (109698523): polycomb group RING finger protein 2 [K11460]
  Pcgf6 (109697272): polycomb group RING finger protein 6 [K11470]
  Jarid2 (109690320): protein Jumonji [K11478]
  Pcgf1 (109692426): polycomb group RING finger protein 1 [K11487]
  Pcgf3 (109693861): polycomb group RING finger protein 3 [K11488]
  Pcgf5 (109699292): polycomb group RING finger protein 5 [K11489]
  Acvr1b (109685525): activin receptor type-1B isoform X1 [K13567; EC 2.7.11.30]
  Acvr1c (109688925): activin receptor type-1C isoform X1 [K13568; EC 2.7.11.30]
  Bmpr1b (109703066): bone morphogenetic protein receptor type-1B isoform X1 [K13578; EC 2.7.11.30]
  Acvr2b (109695728): activin receptor type-2B isoform X1 [K13596; EC 2.7.11.30]
  Smarcad1 (109697137): SWI/SNF-related matrix-associated actin-dependent regulator of chromatin subfamily A containing DEAD/H box 1 [K14439; EC 5.6.2.-]
  Meis1 (109697900): homeobox protein Meis1 [K15613]
  Smad5 (109697355): mothers against decapentaplegic homolog 5 isoform X1 [K16790]
  Smad9 (109699594): mothers against decapentaplegic homolog 9 [K16791]
  Sox2 (109699101): transcription factor SOX-2 [K16796]
  Id2 (109700135): DNA-binding protein inhibitor ID-2 [K17693]
  Id3 (109693807): DNA-binding protein inhibitor ID-3 [K17694]
  Id4 (109696699): DNA-binding protein inhibitor ID-4 [K17695]
  Klf4 (109692187): krueppel-like factor 4 [K17846]
  Myf5 (109692457): myogenic factor 5 [K18484]
  Zic3 (109675384): zinc finger protein ZIC 3 [K18487]
  Dlx5 (109702895): homeobox protein DLX5 [K18489]
  Lhx5 (109679163): LIM homeobox protein 5 [K18493]
  Skil (109700213): ski-like protein isoform X1 [K18499]
  Inhbb (109693805): LOW QUALITY PROTEIN: inhibin beta B chain [K22687]
  Inhbc (109686006): inhibin beta C chain [K22688]
  Inhbe (109686168): inhibin beta E chain [K22689]
  Smad3 (109701514): mothers against decapentaplegic homolog 3 isoform X1 [K23605]
